Protein homeostasis > protein quality control > ER Quality Control (ERQC) machinery > calnexin/calreticulin chaperone system
Zoysia japonica ssp. nagirizaki, MapMan bin assignment (PLAZA 5.0)

Identifier: 19.1.1.1
Parent bin: Protein homeostasis > protein quality control > ER Quality Control (ERQC) machinery
Child terms with annotated genes: Protein homeostasis > protein quality control > ER Quality Control (ERQC) machinery > calnexin/calreticulin chaperone system > CNX-CRT cycle (5); Protein homeostasis > protein quality control > ER Quality Control (ERQC) machinery > calnexin/calreticulin chaperone system > alpha-1,2 mannosidase (MNS) (1)

Protein homeostasis > protein quality control > ER Quality Control (ERQC) machinery > calnexin/calreticulin chaperone system > CNX-CRT cycle (5):
Zjn_sc00027.1.g05290.1.sm.mkhc, Zjn_sc00030.1.g00390.1.sm.mkhc, Zjn_sc00034.1.g04480.1.sm.mkhc, Zjn_sc00090.1.g00040.1.sm.mkhc, Zjn_sc00149.1.g00300.1.sm.mkhc

Protein homeostasis > protein quality control > ER Quality Control (ERQC) machinery > calnexin/calreticulin chaperone system > alpha-1,2 mannosidase (MNS) (1):
Zjn_sc00072.1.g00500.1.sm.mkhc
